Organism: Triticum urartu
Source: WheataCyc enzyme list, placed on PMN pathways by enzyme name (computationally predicted pathway/genome database)

Reaction steps:
1. a homogalacturonan + UDP-α-D-galacturonate => a homogalacturonan + UDP (EC 2.4.1.43)
   enzyme: UDP-D-galacturonate:1,4-a-poly-D-galacturonate 4-a-D-galacturonosyltransferase, encoded by TuG1812G0700002035.01, TuG1812G0700002116.01, TuG1812G0500002930.01, TuG1812G0700002514.01, TuG1812G0400001558.01, TuG1812G0500003450.01, TuG1812G0400002039.01, TuG1812G0400002246.01, TuG1812G0700005865.01, TuG1812G0600001801.01, TuG1812G0400002917.01, TuG1812S0001893500.01, TuG1812U0000109900.01, TuG1812G0200001054.01, TuG1812G0500000637.01, TuG1812G0500000859.01, TuG1812G0300003207.01, TuG1812G0500001721.01, TuG1812G0400000229.01, TuG1812G0200004215.01
2. S-adenosyl-L-methionine + a homogalacturonan => methyl-esterified homogalacturonan + S-adenosyl-L-homocysteine + H+ (EC 2.1.1)
   no enzyme is linked to this step in the database

Genes (20): TuG1812G0700002035.01, TuG1812G0700002116.01, TuG1812G0500002930.01, TuG1812G0700002514.01, TuG1812G0400001558.01, TuG1812G0500003450.01, TuG1812G0400002039.01, TuG1812G0400002246.01, TuG1812G0700005865.01, TuG1812G0600001801.01, TuG1812G0400002917.01, TuG1812S0001893500.01, TuG1812U0000109900.01, TuG1812G0200001054.01, TuG1812G0500000637.01, TuG1812G0500000859.01, TuG1812G0300003207.01, TuG1812G0500001721.01, TuG1812G0400000229.01, TuG1812G0200004215.01

This is the pathway homogalacturonan biosynthesis

Identifier: PWY-1061
Synonyms: pectin biosynthesis
Pathway class: Primary Cell Wall; Polysaccharide Biosynthesis
Linked pathways: UDP-α-D-galacturonate -> UDP-α-D-galacturonate biosynthesis II (from D-galacturonate) -> UDP-α-D-galacturonate biosynthesis I (from UDP-D-glucuronate)
Evidence in the reference record: experimental
References: PMID 11554482, 11553763, 10482684, 10805450, 15563616

Summary (from the reference record of this pathway):
Homogalacturonan (HGA) is a linear chain of 1,4-linked a-D-galacturonic acid residues in which some of the carboxyl groups are methyl esterified. HGA accounts for up to 60% of the pectin found in primary cell walls of all plants. To synthesize HGA, UDP-galacturonate is formed from UDP-glucuronate in the cytosol. UDP- galacturonate is then transported into the Golgi by a proposed UDP- galacturonate:UMP antiporter. The galacturonate residue is transferred onto a growing HGA chain. Some of the newly added galacturonate residues are methyl esterifed at the C-6 carboxyl group. Vesicles containing the newly synthesized HGA are targeted to and fuse with the plasmamembrane thereby releasing the HGA into the exocellular space for subsequent incorporation into the wall.
